Protein neddylation in Chordeiles acutipennis

Class: Protein modification. Proteins placed by automatic annotation (unreviewed entries).

Other members. Genes: Uba3 (CHOACU_R05993, A0A7L0TL95), Nae1 (CHOACU_R03207, A0A7L0TNR7)
